Organism: Pan troglodytes

Receptors in cell-cell communication lists:
LRP1: listed by ConnectomeDB2025; inferred from the human pair; PMID 11290339, 31273033

Ligand: HSP90AA1
Protein name: Heat shock protein HSP 90-alpha